Carbohydrate metabolism > nucleotide sugar biosynthesis > UDP-N-acetylglucosamine biosynthesis > de novo biosynthesis
Setaria italica, MapMan bin assignment (PLAZA 5.0)

Identifier: 3.13.9.1
Parent bin: Carbohydrate metabolism > nucleotide sugar biosynthesis > UDP-N-acetylglucosamine biosynthesis
Child terms with annotated genes: Carbohydrate metabolism > nucleotide sugar biosynthesis > UDP-N-acetylglucosamine biosynthesis > de novo biosynthesis > glutamine:fructose-6-phosphate amidotransferase (2); Carbohydrate metabolism > nucleotide sugar biosynthesis > UDP-N-acetylglucosamine biosynthesis > de novo biosynthesis > glucosamine 6-phosphate N-acetyltransferase (2); Carbohydrate metabolism > nucleotide sugar biosynthesis > UDP-N-acetylglucosamine biosynthesis > de novo biosynthesis > N-acetylglucosamine-phosphate mutase (1); Carbohydrate metabolism > nucleotide sugar biosynthesis > UDP-N-acetylglucosamine biosynthesis > de novo biosynthesis > UDP-N-acetylglucosamine pyrophosphorylase (2)

Carbohydrate metabolism > nucleotide sugar biosynthesis > UDP-N-acetylglucosamine biosynthesis > de novo biosynthesis > glutamine:fructose-6-phosphate amidotransferase (2):
Seita.7G310600 Seita.8G003700

Carbohydrate metabolism > nucleotide sugar biosynthesis > UDP-N-acetylglucosamine biosynthesis > de novo biosynthesis > glucosamine 6-phosphate N-acetyltransferase (2):
- Seita.1G297200
- Seita.2G253300

Carbohydrate metabolism > nucleotide sugar biosynthesis > UDP-N-acetylglucosamine biosynthesis > de novo biosynthesis > N-acetylglucosamine-phosphate mutase (1):
Seita.5G152200

Carbohydrate metabolism > nucleotide sugar biosynthesis > UDP-N-acetylglucosamine biosynthesis > de novo biosynthesis > UDP-N-acetylglucosamine pyrophosphorylase (2):
- Seita.6G026800
- Seita.7G235100
